Retinol metabolism - Apteryx rowi (Okarito brown kiwi)
KEGG pathway arow00830
Organism: Apteryx rowi (Okarito brown kiwi) (Eukaryotes > Animals > Birds > Palaeognathae)
Derived from the reference map by orthology, which does not show that the pathway is active here.
Class: Metabolism > Metabolism of cofactors and vitamins

[Reactions]
- beta-Carotene => Retinal. beta-Carotene + Oxygen <=> 2 Retinal (R00032, EC 1.13.11.63). Catalysed by beta-carotene 15,15'-dioxygenase: BCO1 (112962937).
- Retinal => Retinoate. Retinal + NAD+ + H2O <=> Retinoate + NADH + H+ (R02123, EC 1.2.1.36). Catalysed by retinal dehydrogenase: ALDH1A3 (112970104), ALDH1A1 (112965236), ALDH1A2 (112963646).
- Retinoate => all-trans-Retinoyl-beta-glucuronide. Retinoate + UDP-glucuronate <=> all-trans-Retinoyl-beta-glucuronide + UDP (R02902, EC 2.4.1.17). Catalysed by glucuronosyltransferase: 112970802, 112970805, 112970806, 112970807, 112972174.
- Retinoate => all-trans-18-Hydroxyretinoic acid. Retinoate + [Reduced NADPH---hemoprotein reductase] + Oxygen <=> all-trans-18-Hydroxyretinoic acid + [Oxidized NADPH---hemoprotein reductase] + H2O (R08390, EC 1.14.14.1, 1.14.14.-). Catalysed by cytochrome P450 family 2 subfamily A: 112961606; cytochrome P450 family 2 subfamily C: 112970877, 112961017; cytochrome P450 family 3 subfamily A: 112974281, 112974330; cytochrome P450 family 26 subfamily A: 112966507; cytochrome P450 family 26 subfamily B: 112968387; cytochrome P450 family 26 subfamily C: 112966521.
- Retinoate => all-trans-5,6-Epoxyretinoic acid. Retinoate + NADPH + H+ + Oxygen <=> all-trans-5,6-Epoxyretinoic acid + NADP+ + H2O (R08391, EC 1.14.14.1). Catalysed by cytochrome P450 family 2 subfamily A: 112961606; cytochrome P450 family 3 subfamily A: 112974281, 112974330.
- Retinoate => all-trans-4-Hydroxyretinoic acid. Retinoate + [Reduced NADPH---hemoprotein reductase] + Oxygen <=> all-trans-4-Hydroxyretinoic acid + [Oxidized NADPH---hemoprotein reductase] + H2O (R08392, EC 1.14.14.1, 1.14.14.-). Catalysed by cytochrome P450 family 2 subfamily A: 112961606; cytochrome P450 family 2 subfamily C: 112970877, 112961017; cytochrome P450 family 2 subfamily W1: 112974378, 112974379; cytochrome P450 family 3 subfamily A: 112974281, 112974330; cytochrome P450 family 26 subfamily A: 112966507; cytochrome P450 family 26 subfamily B: 112968387; cytochrome P450 family 26 subfamily C: 112966521.
- Retinal => Retinoate. Retinal + Oxygen + H2O <=> Retinoate + Hydrogen peroxide (R02125, EC 1.2.3.1). Catalysed by aldehyde oxidase: 112969295, 112969296.
- 11-cis-Retinal <=> 11-cis-Retinol. 11-cis-Retinol + NAD+ <=> 11-cis-Retinal + NADH + H+ (R03048, EC 1.1.1.-). Catalysed by retinol dehydrogenase 10: RDH10 (112961288).
- 11-cis-Retinol => 11-cis-Retinyl palmitate. Palmitoyl-CoA + 11-cis-Retinol <=> CoA + 11-cis-Retinyl palmitate (R08381, EC 2.3.1.76). Catalysed by diacylglycerol O-acyltransferase 1: DGAT1 (112976662).
- 11-cis-Retinal <=> 11-cis-Retinol. 11-cis-Retinol + NADP+ <=> 11-cis-Retinal + NADPH + H+ (R08380, EC 1.1.1.-). Catalysed by retinol dehydrogenase 10: RDH10.
- 9-cis-Retinal => 9-cis-Retinoic acid. 9-cis-Retinal + Oxygen + H2O <=> 9-cis-Retinoic acid + Hydrogen peroxide (R08384, EC 1.2.3.1). Catalysed by aldehyde oxidase: 112969295, 112969296.
- 9-cis-Retinal => 9-cis-Retinoic acid. 9-cis-Retinal + NAD+ + H2O <=> 9-cis-Retinoic acid + NADH + H+ (R08385, EC 1.2.1.36). Catalysed by retinal dehydrogenase: ALDH1A3, ALDH1A1, ALDH1A2.
- 9-cis-Retinol <=> 9-cis-Retinal. 9-cis-Retinol + NADP+ <=> 9-cis-Retinal + NADPH + H+ (R08383, EC 1.1.1.-). Catalysed by retinol dehydrogenase 12: 112974997.
- Retinol <=> Retinal. Retinol + NAD+ <=> Retinal + NADH + H+ (R02124, EC 1.1.1.1, 1.1.1.105). Catalysed by S-(hydroxymethyl)glutathione dehydrogenase / alcohol dehydrogenase: 112972243; retinol dehydrogenase / 3alpha-hydroxysteroid dehydrogenase: DHRS9 (112974989); 17beta-estradiol 17-dehydrogenase / all-trans-retinol dehydrogenase (NAD+) / 3alpha(17beta)-hydroxysteroid dehydrogenase (NAD+): 112962016; alcohol dehydrogenase 1/7: 112972242, 112972245; all-trans-retinol dehydrogenase (NAD+): 112978647, 112978650.
- Retinol => Retinyl ester. Acyl-CoA + Retinol <=> CoA + Retinyl ester (R02366, EC 2.3.1.76). Catalysed by diacylglycerol O-acyltransferase 1: DGAT1.
- Retinyl ester => Retinol. Retinyl palmitate + H2O <=> Retinol + Hexadecanoic acid (R02368, EC 3.1.1.-). Catalysed by patatin-like phospholipase domain-containing protein 4: PNPLA4 (112976416).
- Retinol <=> Retinyl palmitate. Palmitoyl-CoA + Retinol <=> CoA + Retinyl palmitate (R02367, EC 2.3.1.76). Catalysed by diacylglycerol O-acyltransferase 1: DGAT1.
- Retinol => all-trans-13,14-Dihydroretinol. all-trans-13,14-Dihydroretinol + Acceptor <=> Retinol + Reduced acceptor (R07163, EC 1.3.99.23). Catalysed by all-trans-retinol 13,14-reductase: RETSAT (112971160).
- Retinol <=> Retinal. Retinol + NADP+ <=> Retinal + NADPH + H+ (R08379, EC 1.1.1.300, 1.1.1.-). Catalysed by short-chain dehydrogenase/reductase 3: DHRS3 (112970126); retinol dehydrogenase 8: RDH8 (112976941), 112961891; retinol dehydrogenase 10: RDH10; retinol dehydrogenase 12: 112974997.
- Retinyl ester => 11-cis-Retinol. Retinyl ester + H2O <=> 11-cis-Retinol + Fatty acid (R08388, EC 3.1.1.64). Catalysed by retinoid isomerohydrolase / lutein isomerase: RPE65 (112970298).
- Retinol => all-trans-3,4-Didehydroretinol. Retinol + 2 Reduced adrenal ferredoxin + 2 H+ + Oxygen <=> all-trans-3,4-Didehydroretinol + 2 Oxidized adrenal ferredoxin + 2 H2O (R11952, EC 1.14.19.53). Catalysed by all-trans-retinol 3,4-desaturase: 112972059.
